# Mismatch repair - Symmachiella dynata
KEGG pathway sdyn03430
Organism: Symmachiella dynata (Prokaryotes > Bacteria > Planctomycetota > Symmachiella)
Projected from a reference pathway through KEGG orthologs, so not all of it need apply to this organism.
Class: Genetic Information Processing > Replication and repair

Genes:
ligA (Mal52_06270): DNA ligase (NAD+) [K01972; EC 6.5.1.2]
dnaE (Mal52_45500): DNA polymerase III subunit alpha [K02337; EC 2.7.7.7]
dnaN (Mal52_00020): DNA polymerase III subunit beta [K02338; EC 2.7.7.7]
dnaX_1 (Mal52_11830): DNA polymerase III subunit delta' [K02341; EC 2.7.7.7]
polC (Mal52_13320): DNA polymerase III subunit epsilon [K02342; EC 2.7.7.7]
dnaX_2 (Mal52_44990): DNA polymerase III subunit gamma/tau [K02343; EC 2.7.7.7]
ssb (Mal52_51820): single-strand DNA-binding protein [K03111]
mutS (Mal52_62060): DNA mismatch repair protein MutS [K03555]
mutL (Mal52_10290): DNA mismatch repair protein MutL [K03572]
xseA (Mal52_10900): exodeoxyribonuclease VII large subunit [K03601; EC 3.1.11.6]
xseB (Mal52_10890): exodeoxyribonuclease VII small subunit [K03602; EC 3.1.11.6]
uvrD1 (Mal52_24120): ATP-dependent DNA helicase UvrD/PcrA/SRS2 [K03657; EC 5.6.2.4]
pcrA_1 (Mal52_24460): ATP-dependent DNA helicase UvrD/PcrA/SRS2 [K03657; EC 5.6.2.4]
Mal52_37080: ATP-dependent DNA helicase UvrD/PcrA/SRS2 [K03657; EC 5.6.2.4]
pcrA_3 (Mal52_59450): ATP-dependent DNA helicase UvrD/PcrA/SRS2 [K03657; EC 5.6.2.4]
recJ (Mal52_42570): single-stranded-DNA-specific exonuclease [K07462; EC 3.1.-.-]
